# Lipoic acid metabolism - Burkholderia pseudomultivorans
KEGG pathway bpsl00785
Organism: Burkholderia pseudomultivorans (Prokaryotes > Bacteria > Betaproteobacteria > Burkholderia)
Genes are placed on KEGG's reference pathway by orthology. The organism may not use every step.
Class: Metabolism > Metabolism of cofactors and vitamins

Pyruvate oxidation, pyruvate => acetyl-CoA (module M00307, complete in this genome):
(1) Pyruvate + Thiamin diphosphate => 2-(alpha-Hydroxyethyl)thiamine diphosphate. Pyruvate + Thiamin diphosphate <=> 2-(alpha-Hydroxyethyl)thiamine diphosphate + CO2 (R00014, EC 1.2.4.1). Catalysed by pyruvate dehydrogenase E1 component: aceE (WS57_29275).
(2) 2-(alpha-Hydroxyethyl)thiamine diphosphate + Enzyme N6-(lipoyl)lysine <=> [Dihydrolipoyllysine-residue acetyltransferase] S-acetyldihydrolipoyllysine + Thiamin diphosphate (R03270, EC 1.2.4.1). Catalysed by pyruvate dehydrogenase E1 component: aceE.
(3) [Dihydrolipoyllysine-residue acetyltransferase] S-acetyldihydrolipoyllysine => Acetyl-CoA + Enzyme N6-(dihydrolipoyl)lysine. Acetyl-CoA + Enzyme N6-(dihydrolipoyl)lysine <=> CoA + [Dihydrolipoyllysine-residue acetyltransferase] S-acetyldihydrolipoyllysine (R02569, EC 2.3.1.12). Catalysed by pyruvate dehydrogenase E2 component (dihydrolipoyllysine-residue acetyltransferase): WS57_27500, WS57_29270.
Alternative to steps 1-3: Pyruvate => Acetyl-CoA. Pyruvate + CoA + NAD+ <=> Acetyl-CoA + CO2 + NADH + H+ (R00209, EC 1.2.1.104). Catalysed by pyruvate dehydrogenase E1 component: aceE; dihydrolipoyl dehydrogenase: WS57_16585, WS57_26025, WS57_29265; pyruvate dehydrogenase E2 component (dihydrolipoyllysine-residue acetyltransferase): WS57_27500, WS57_29270.
(4) Enzyme N6-(dihydrolipoyl)lysine <=> Enzyme N6-(lipoyl)lysine. Enzyme N6-(dihydrolipoyl)lysine + NAD+ <=> Enzyme N6-(lipoyl)lysine + NADH + H+ (R07618, EC 1.8.1.4). Catalysed by dihydrolipoyl dehydrogenase: WS57_16585, WS57_26025, WS57_29265.

Lipoic acid biosynthesis, plants and bacteria, octanoyl-ACP => dihydrolipoyl-E2/H (module M00881, complete in this genome):
(1) Octanoyl-[acp] => [Lipoyl-carrier protein E2]-N6-octanoyl-L-lysine. Octanoyl-[acp] + Lipoyl-carrier protein E2 <=> [Lipoyl-carrier protein E2]-N6-octanoyl-L-lysine + Acyl-carrier protein (R12427, EC 2.3.1.181). Catalysed by lipoyl(octanoyl) transferase: WS57_33185.
(2) [Lipoyl-carrier protein E2]-N6-octanoyl-L-lysine => Enzyme N6-(dihydrolipoyl)lysine. [Lipoyl-carrier protein E2]-N6-octanoyl-L-lysine + [Fe-S] cluster scaffold protein carrying a [4Fe-4S]2+ cluster + 2 S-Adenosyl-L-methionine + 2 Reduced [2Fe-2S] ferredoxin + 8 H+ <=> Enzyme N6-(dihydrolipoyl)lysine + [Fe-S] cluster scaffold protein + 2 Hydrogen sulfide + 4 Fe2+ + 2 L-Methionine + 2 5'-Deoxyadenosine + 2 Oxidized [2Fe-2S] ferredoxin (R12423, EC 2.8.1.8). Catalysed by lipoyl synthase: WS57_14250, WS57_27495, WS57_33180.
(3) From the substrate of step 1: Octanoyl-[acp] => [Glycine cleavage system H]-N6-octanoyl-L-lysine. Octanoyl-[acp] + Glycine cleavage system H <=> [Glycine cleavage system H]-N6-octanoyl-L-lysine + Acyl-carrier protein (R12428, EC 2.3.1.181). Catalysed by lipoyl(octanoyl) transferase: WS57_33185.
(4) [Glycine cleavage system H]-N6-octanoyl-L-lysine => Dihydrolipoylprotein. [Glycine cleavage system H]-N6-octanoyl-L-lysine + [Fe-S] cluster scaffold protein carrying a [4Fe-4S]2+ cluster + 2 S-Adenosyl-L-methionine + 2 Reduced [2Fe-2S] ferredoxin + 8 H+ <=> Dihydrolipoylprotein + [Fe-S] cluster scaffold protein + 2 Hydrogen sulfide + 4 Fe2+ + 2 L-Methionine + 2 5'-Deoxyadenosine + 2 Oxidized [2Fe-2S] ferredoxin (R12424, EC 2.8.1.8). Catalysed by lipoyl synthase: WS57_14250, WS57_27495, WS57_33180.

Glycine cleavage system (module M00621, complete in this genome):
(1) Glycine + Lipoylprotein <=> [Protein]-S8-aminomethyldihydrolipoyllysine + CO2 (R03425, EC 1.4.4.2). Catalysed by glycine cleavage system P protein (glycine dehydrogenase): WS57_13680, WS57_14265.
(2) [Protein]-S8-aminomethyldihydrolipoyllysine + Tetrahydrofolate <=> Dihydrolipoylprotein + 5,10-Methylenetetrahydrofolate + Ammonia (R04125, EC 2.1.2.10). Catalysed by glycine cleavage system T protein (aminomethyltransferase): WS57_13690, gcvT (WS57_14255).
(3) Dihydrolipoylprotein <=> Lipoylprotein. Dihydrolipoylprotein + NAD+ <=> Lipoylprotein + NADH + H+ (R03815, EC 1.8.1.4). Catalysed by dihydrolipoyl dehydrogenase: WS57_16585, WS57_26025, WS57_29265.
(4) From the substrate of step 2: Glycine + Tetrahydrofolate => Ammonia + 5,10-Methylenetetrahydrofolate. Glycine + Tetrahydrofolate + NAD+ <=> 5,10-Methylenetetrahydrofolate + Ammonia + CO2 + NADH + H+ (R01221, EC 1.4.1.27). Catalysed by glycine cleavage system P protein (glycine dehydrogenase): WS57_13680, WS57_14265; dihydrolipoyl dehydrogenase: WS57_16585, WS57_26025, WS57_29265; glycine cleavage system T protein (aminomethyltransferase): WS57_13690, gcvT; glycine cleavage system H protein: WS57_13685, WS57_14270.

Further reactions:
Links Enzyme N6-(dihydrolipoyl)lysine + 2-Methylpropanoyl-CoA and [Dihydrolipoyllysine-residue (2-methylpropanoyl)transferase] S-(2-methylpropanoyl)dihydrolipoyllysine. 2-Methylpropanoyl-CoA + Enzyme N6-(dihydrolipoyl)lysine <=> CoA + [Dihydrolipoyllysine-residue (2-methylpropanoyl)transferase] S-(2-methylpropanoyl)dihydrolipoyllysine (R02662, EC 2.3.1.168). Catalysed by 2-oxoisovalerate dehydrogenase E2 component (dihydrolipoyl transacylase): WS57_16590.
Links Enzyme N6-(dihydrolipoyl)lysine + (S)-2-Methylbutanoyl-CoA and [Dihydrolipoyllysine-residue (2-methylpropanoyl)transferase] S-(2-methylbutanoyl)dihydrolipoyllysine. (S)-2-Methylbutanoyl-CoA + Enzyme N6-(dihydrolipoyl)lysine <=> CoA + [Dihydrolipoyllysine-residue (2-methylpropanoyl)transferase] S-(2-methylbutanoyl)dihydrolipoyllysine (R03174, EC 2.3.1.168). Catalysed by 2-oxoisovalerate dehydrogenase E2 component (dihydrolipoyl transacylase): WS57_16590.
Links Enzyme N6-(dihydrolipoyl)lysine + 3-Methylbutanoyl-CoA and [Dihydrolipoyllysine-residue (2-methylpropanoyl)transferase] S-(3-methylbutanoyl)dihydrolipoyllysine. 3-Methylbutanoyl-CoA + Enzyme N6-(dihydrolipoyl)lysine <=> CoA + [Dihydrolipoyllysine-residue (2-methylpropanoyl)transferase] S-(3-methylbutanoyl)dihydrolipoyllysine (R04097, EC 2.3.1.168). Catalysed by 2-oxoisovalerate dehydrogenase E2 component (dihydrolipoyl transacylase): WS57_16590.
2-Oxoglutarate + Thiamin diphosphate => 3-Carboxy-1-hydroxypropyl-ThPP. 2-Oxoglutarate + Thiamin diphosphate <=> 3-Carboxy-1-hydroxypropyl-ThPP + CO2 (R00621, EC 1.2.4.2). Catalysed by 2-oxoglutarate dehydrogenase E1 component: sucA (WS57_26015).
3-Carboxy-1-hydroxypropyl-ThPP + Enzyme N6-(lipoyl)lysine <=> [Dihydrolipoyllysine-residue succinyltransferase] S-succinyldihydrolipoyllysine + Thiamin diphosphate (R03316, EC 1.2.4.2). Catalysed by 2-oxoglutarate dehydrogenase E1 component: sucA.
Links Thiamin diphosphate + 3-Methyl-2-oxobutanoic acid and 2-Methyl-1-hydroxypropyl-ThPP. 3-Methyl-2-oxobutanoic acid + Thiamin diphosphate <=> 2-Methyl-1-hydroxypropyl-ThPP + CO2 (R07599, EC 1.2.4.4). Catalysed by 2-oxoisovalerate dehydrogenase E1 component subunit alpha: WS57_16600; 2-oxoisovalerate dehydrogenase E1 component subunit beta: WS57_16595.
Links 2-Methyl-1-hydroxypropyl-ThPP + Enzyme N6-(lipoyl)lysine and Thiamin diphosphate + [Dihydrolipoyllysine-residue (2-methylpropanoyl)transferase] S-(2-methylpropanoyl)dihydrolipoyllysine. 2-Methyl-1-hydroxypropyl-ThPP + Enzyme N6-(lipoyl)lysine <=> [Dihydrolipoyllysine-residue (2-methylpropanoyl)transferase] S-(2-methylpropanoyl)dihydrolipoyllysine + Thiamin diphosphate (R07600, EC 1.2.4.4). Catalysed by 2-oxoisovalerate dehydrogenase E1 component subunit alpha: WS57_16600; 2-oxoisovalerate dehydrogenase E1 component subunit beta: WS57_16595.
Links Thiamin diphosphate + 4-Methyl-2-oxopentanoate and 3-Methyl-1-hydroxybutyl-ThPP. 4-Methyl-2-oxopentanoate + Thiamin diphosphate <=> 3-Methyl-1-hydroxybutyl-ThPP + CO2 (R07601, EC 1.2.4.4). Catalysed by 2-oxoisovalerate dehydrogenase E1 component subunit alpha: WS57_16600; 2-oxoisovalerate dehydrogenase E1 component subunit beta: WS57_16595.
Links 3-Methyl-1-hydroxybutyl-ThPP + Enzyme N6-(lipoyl)lysine and Thiamin diphosphate + [Dihydrolipoyllysine-residue (2-methylpropanoyl)transferase] S-(3-methylbutanoyl)dihydrolipoyllysine. 3-Methyl-1-hydroxybutyl-ThPP + Enzyme N6-(lipoyl)lysine <=> [Dihydrolipoyllysine-residue (2-methylpropanoyl)transferase] S-(3-methylbutanoyl)dihydrolipoyllysine + Thiamin diphosphate (R07602, EC 1.2.4.4). Catalysed by 2-oxoisovalerate dehydrogenase E1 component subunit alpha: WS57_16600; 2-oxoisovalerate dehydrogenase E1 component subunit beta: WS57_16595.
Links Thiamin diphosphate + (S)-3-Methyl-2-oxopentanoic acid and 2-Methyl-1-hydroxybutyl-ThPP. (S)-3-Methyl-2-oxopentanoic acid + Thiamin diphosphate <=> 2-Methyl-1-hydroxybutyl-ThPP + CO2 (R07603, EC 1.2.4.4). Catalysed by 2-oxoisovalerate dehydrogenase E1 component subunit alpha: WS57_16600; 2-oxoisovalerate dehydrogenase E1 component subunit beta: WS57_16595.
Links 2-Methyl-1-hydroxybutyl-ThPP + Enzyme N6-(lipoyl)lysine and Thiamin diphosphate + [Dihydrolipoyllysine-residue (2-methylpropanoyl)transferase] S-(2-methylbutanoyl)dihydrolipoyllysine. 2-Methyl-1-hydroxybutyl-ThPP + Enzyme N6-(lipoyl)lysine <=> [Dihydrolipoyllysine-residue (2-methylpropanoyl)transferase] S-(2-methylbutanoyl)dihydrolipoyllysine + Thiamin diphosphate (R07604, EC 1.2.4.4). Catalysed by 2-oxoisovalerate dehydrogenase E1 component subunit alpha: WS57_16600; 2-oxoisovalerate dehydrogenase E1 component subunit beta: WS57_16595.
[Dihydrolipoyllysine-residue succinyltransferase] S-glutaryldihydrolipoyllysine => Enzyme N6-(dihydrolipoyl)lysine + Glutaryl-CoA. Glutaryl-CoA + Enzyme N6-(dihydrolipoyl)lysine <=> CoA + [Dihydrolipoyllysine-residue succinyltransferase] S-glutaryldihydrolipoyllysine (R02571, EC 2.3.1.61). Catalysed by 2-oxoglutarate dehydrogenase E2 component (dihydrolipoamide succinyltransferase): WS57_26020.
[Dihydrolipoyllysine-residue succinyltransferase] S-succinyldihydrolipoyllysine => Succinyl-CoA + Enzyme N6-(dihydrolipoyl)lysine. Succinyl-CoA + Enzyme N6-(dihydrolipoyl)lysine <=> CoA + [Dihydrolipoyllysine-residue succinyltransferase] S-succinyldihydrolipoyllysine (R02570, EC 2.3.1.61). Catalysed by 2-oxoglutarate dehydrogenase E2 component (dihydrolipoamide succinyltransferase): WS57_26020.

Modules complete in this genome:
Glycine cleavage system (M00621)
Pyruvate oxidation, pyruvate => acetyl-CoA (M00307)
Lipoic acid biosynthesis, plants and bacteria, octanoyl-ACP => dihydrolipoyl-E2/H (M00881)
